glyoxylate cycle in Candidatus Alloclostridium intestinigallinarum
Subsystem of Alloclostridium_intestinigallinarum_corn_gapFilled_adapted (ParkinsonLab/Chicken_microbiome), a genome-scale metabolic model of Candidatus Alloclostridium intestinigallinarum. It holds 8 reactions and 2 genes.

reaction | equation | compartment | EC | gene rule | PMID
acetyl-CoA:oxaloacetate C-acetyltransferase (thioester-hydrolysing) | H2O + Oxaloacetate + Acetyl-CoA -> H+ + CoA + Citrate | cytosol | 2.3.3.3, 2.3.3.16, 2.3.3.1, 4.1.3.7 | k141_146_332_1663 | -
citrate hydroxymutase | Citrate <-> Isocitrate | cytosol | 4.2.1.3, 4.2.1.4 | k141_885_67_2196 | -
isocitrate hydro-lyase (cis-aconitate-forming) | Isocitrate <-> H2O + cis-Aconitate | cytosol | 4.2.1.3, 4.2.1.4 | k141_885_67_2196 | -
citrate hydro-lyase (cis-aconitate-forming) | Citrate <-> H2O + cis-Aconitate | cytosol | 4.2.1.3, 4.2.1.4 | k141_885_67_2196 | -
isocitrate hydro-lyase (cis-aconitate-forming) | D-threo-Isocitric acid <-> H2O + cis-Aconitate | cytosol | 4.2.1.3, 4.2.1.4 | k141_885_67_2196 | -
isocitrate hydro-lyase (cis-aconitate-forming) | D-erythro-Isocitric acid <-> H2O + cis-Aconitate | cytosol | 4.2.1.3, 4.2.1.4 | k141_885_67_2196 | -
citrate hydroxymutase | Citrate <-> D-threo-Isocitric acid | cytosol | 4.2.1.3, 4.2.1.4 | k141_885_67_2196 | -
citrate hydroxymutase | Citrate <-> D-erythro-Isocitric acid | cytosol | 4.2.1.3, 4.2.1.4 | k141_885_67_2196 | -